MapMan bin: RNA biosynthesis > RNA polymerase II-dependent transcription > transcription initiation > TFIIe basal transcription factor heterodimer > subunit beta
Species: Fragaria vesca
Database: MapMan bin assignment (PLAZA 5.0)
Identifier: 15.3.3.3.2
Parent bin: RNA biosynthesis > RNA polymerase II-dependent transcription > transcription initiation > TFIIe basal transcription factor heterodimer

Genes assigned to this bin (2):
- FvH4_3g33500
- FvH4_5g01870
